A KEGG organism pathway
Organism: Methanothermobacter tenebrarum (Prokaryotes > Archaea > Methanobacteriota > Methanothermobacter)
The steps and any description are KEGG's general ones. This genome's genes are matched to them by orthology.

[Reactions]
* 2-Carboxy-2,5-dihydro-5-oxofuran-2-acetate <=> 2-Oxo-2,3-dihydrofuran-5-acetate. 2-Carboxy-2,5-dihydro-5-oxofuran-2-acetate <=> 2-Oxo-2,3-dihydrofuran-5-acetate + CO2 (R03470, EC 4.1.1.44). Catalysed by 4-carboxymuconolactone decarboxylase: MTTB_08770.
* Acetoacetyl-CoA => Acetyl-CoA. 2 Acetyl-CoA <=> CoA + Acetoacetyl-CoA (R00238, EC 2.3.1.9). Catalysed by acetyl-CoA C-acetyltransferase: MTTB_05890.

Name of this pathway: Benzoate degradation - Methanothermobacter tenebrarum
KEGG pathway mtee00362
Class: Metabolism > Xenobiotics biodegradation and metabolism
